Isopentenyl diphosphate biosynthesis via DXP pathway in Dyadobacter luticola

Class: Isoprenoid biosynthesis. Proteins placed by automatic annotation (unreviewed entries).

Sub-pathway: isopentenyl diphosphate from 1-deoxy-D-xylulose 5-phosphate
Step 1 of 6: 1-deoxy-D-xylulose-5-phosphate reductoisomerase (EC 1.1.1.267). Genes: dxr (FEN17_10710, A0A5R9KV74)
  2-C-methyl-D-erythritol 4-phosphate + NADP(+) = 1-deoxy-D-xylulose 5-phosphate + NADPH + H(+) [RHEA:13717]
Step 2 of 6: 2-C-methyl-D-erythritol 4-phosphate cytidylyltransferase (EC 2.7.7.60). Genes: ispD (FEN17_19120, A0A5R9KTI4)
  2-C-methyl-D-erythritol 4-phosphate + CTP + H(+) = 4-CDP-2-C-methyl-D-erythritol + diphosphate [RHEA:13429]
Step 3 of 6: 4-(cytidine 5'-diphospho)-2-C-methyl-D-erythritol kinase (EC 2.7.1.148). Genes: ispE (FEN17_12030, A0A5R9KZ43)
  4-CDP-2-C-methyl-D-erythritol + ATP = 4-CDP-2-C-methyl-D-erythritol 2-phosphate + ADP + H(+) [RHEA:18437]
Step 4 of 6: 2-C-methyl-D-erythritol 2,4-cyclodiphosphate synthase (EC 4.6.1.12). Genes: ispF (FEN17_20780, A0A5R9KS23)
  4-CDP-2-C-methyl-D-erythritol 2-phosphate = 2-C-methyl-D-erythritol 2,4-cyclic diphosphate + CMP [RHEA:23864]
Step 5 of 6: (E)-4-hydroxy-3-methylbut-2-enyl-diphosphate synthase (flavodoxin) (EC 1.17.7.3); (E)-4-hydroxy-3-methylbut-2-enyl-diphosphate synthase (ferredoxin) (EC 1.17.7.1). Genes: ispG (FEN17_04105, A0A5R9L315)
  (2E)-4-hydroxy-3-methylbut-2-enyl diphosphate + oxidized [flavodoxin] + H2O + 2 H(+) = 2-C-methyl-D-erythritol 2,4-cyclic diphosphate + reduced [flavodoxin] [RHEA:43604]
  (2E)-4-hydroxy-3-methylbut-2-enyl diphosphate + 2 oxidized [2Fe-2S]-[ferredoxin] + H2O = 2-C-methyl-D-erythritol 2,4-cyclic diphosphate + 2 reduced [2Fe-2S]-[ferredoxin] + H(+) [RHEA:26119]
